# Lipopolysaccharide biosynthesis - Microbulbifer harenosus CGMCC 1.13584
KEGG pathway mhau00540
Organism: Microbulbifer harenosus CGMCC 1.13584
The steps and any description are KEGG's general ones. This genome's genes are matched to them by orthology.
Only part of this genome's gene assignments is listed here.
Class: Metabolism > Glycan biosynthesis and metabolism

[Reactions]
UDP-2,3-bis(3-hydroxytetradecanoyl)glucosamine + Lipid X => Lipid A disaccharide. UDP-2,3-bis(3-hydroxytetradecanoyl)glucosamine + Lipid X <=> UDP + Lipid A disaccharide (R04606, EC 2.4.1.182). Catalysed by lipid-A-disaccharide synthase: lpxB (ACONUD_07900).
Lipid A disaccharide => 2,3,2'3'-Tetrakis(3-hydroxytetradecanoyl)-D-glucosaminyl-1,6-beta-D-glucosamine 1,4'-bisphosphate. ATP + Lipid A disaccharide <=> ADP + 2,3,2'3'-Tetrakis(3-hydroxytetradecanoyl)-D-glucosaminyl-1,6-beta-D-glucosamine 1,4'-bisphosphate (R04657, EC 2.7.1.130). Catalysed by tetraacyldisaccharide 4'-kinase: lpxK (ACONUD_04740).
